A KEGG organism pathway
Organism: Peromyscus maniculatus bairdii (prairie deer mouse) (Eukaryotes > Animals > Mammals > Rodents)
Genes are placed on KEGG's reference pathway by orthology. The organism may not use every step.
Only part of this genome's gene assignments is listed here.

Reaction sequence 1 (genes listed for only part of it):
1. D-Galactose <=> alpha-D-Galactose (R10619, EC 5.1.3.3). Catalysed by aldose 1-epimerase: Galm (102927450).
2. alpha-D-Galactose => alpha-D-Galactose 1-phosphate. ATP + alpha-D-Galactose <=> ADP + alpha-D-Galactose 1-phosphate (R01092, EC 2.7.1.6). Catalysed by galactokinase: Galk1 (102909349).
3. alpha-D-Galactose 1-phosphate + UDP-glucose <=> UDP-alpha-D-galactose + D-Glucose 1-phosphate. Reaction R00955.
4. UDP-alpha-D-galactose <=> UDP-glucose. UDP-glucose <=> UDP-alpha-D-galactose (R00291, EC 5.1.3.2). Catalysed by UDP-glucose 4-epimerase: Gale (102914643).

Further reactions:
D-Galactose <=> Galactitol. D-Galactose + NADH + H+ <=> Galactitol + NAD+ (R01093, EC 1.1.1.21). Catalysed by aldehyde reductase: 102913851.
D-Tagatose 6-phosphate <=> D-Tagatose 1,6-bisphosphate. D-Tagatose 6-phosphate + ATP <=> D-Tagatose 1,6-bisphosphate + ADP (R03236, EC 2.7.1.11). Catalysed by 6-phosphofructokinase 1: Pfkm (102906169), Pfkl (102917057), Pfkp (102917266).
D-Tagatose 6-phosphate <=> D-Tagatose 1,6-bisphosphate. CTP + D-Tagatose 6-phosphate <=> CDP + D-Tagatose 1,6-bisphosphate (R03237, EC 2.7.1.11). Catalysed by 6-phosphofructokinase 1: Pfkm, Pfkl, Pfkp.
D-Tagatose 6-phosphate <=> D-Tagatose 1,6-bisphosphate. UTP + D-Tagatose 6-phosphate <=> UDP + D-Tagatose 1,6-bisphosphate (R03238, EC 2.7.1.11). Catalysed by 6-phosphofructokinase 1: Pfkm, Pfkl, Pfkp.
D-Tagatose 6-phosphate <=> D-Tagatose 1,6-bisphosphate. ITP + D-Tagatose 6-phosphate <=> IDP + D-Tagatose 1,6-bisphosphate (R03239, EC 2.7.1.11). Catalysed by 6-phosphofructokinase 1: Pfkm, Pfkl, Pfkp.
D-Galactose <=> Galactitol. D-Galactose + NADPH + H+ <=> Galactitol + NADP+ (R01095, EC 1.1.1.21). Catalysed by aldehyde reductase: 102913851.
UDP-alpha-D-galactose => Lactose. UDP-alpha-D-galactose + D-Glucose <=> UDP + Lactose (R00503, EC 2.4.1.22). Catalysed by beta-1,4-galactosyltransferase 1: B4galt1 (102919660); beta-1,4-galactosyltransferase 2: B4galt2 (102923300).
Lactose => alpha-D-Glucose + D-Galactose. Lactose + H2O <=> alpha-D-Glucose + D-Galactose (R01678, EC 3.2.1.108, 3.2.1.23). Catalysed by lactase-phlorizin hydrolase: Lct (102917293); beta-galactosidase: Glb1 (102923351).
alpha-D-Glucose <=> alpha-D-Glucose 6-phosphate. ATP + alpha-D-Glucose <=> ADP + alpha-D-Glucose 6-phosphate (R01786, EC 2.7.1.1, 2.7.1.2). Catalysed by hexokinase: Hk2 (102903083), Hk3 (102912748), Hk1 (102925020), Hkdc1 (102925749); glucokinase: Gck (102926975).
alpha-D-Glucose 6-phosphate <=> alpha-D-Glucose. alpha-D-Glucose 6-phosphate + H2O <=> alpha-D-Glucose + Orthophosphate (R01788, EC 3.1.3.9). Catalysed by glucose-6-phosphatase: G6pc1 (102911647), G6pc2 (102920278), G6pc3 (102928061).
alpha-D-Galactosyl-(1->3)-1D-myo-inositol <=> D-Galactose + myo-Inositol. alpha-D-Galactosyl-(1->3)-1D-myo-inositol + H2O <=> myo-Inositol + D-Galactose (R01194, EC 3.2.1.22). Catalysed by alpha-galactosidase: Gla (102927442).
Raffinose => Sucrose. Raffinose + H2O <=> D-Galactose + Sucrose (R01103, EC 3.2.1.22). Catalysed by alpha-galactosidase: Gla.
Sucrose => D-Glucose + D-Fructose. Sucrose + H2O <=> D-Fructose + D-Glucose (R00801, EC 3.2.1.10, 3.2.1.20, 3.2.1.48). Catalysed by sucrase-isomaltase: Si (102926678); maltase-glucoamylase: 102915457; lysosomal alpha-glucosidase: Gaa (102912389); neutral alpha-glucosidase C: Ganc (102929007).
Melibiose => D-Galactose + D-Glucose. Melibiose + H2O <=> D-Galactose + D-Glucose (R01101, EC 3.2.1.22). Catalysed by alpha-galactosidase: Gla.
Stachyose => D-Galactose + Raffinose. Stachyose + H2O <=> Raffinose + D-Galactose (R03634, EC 3.2.1.22). Catalysed by alpha-galactosidase: Gla.
D-Gal alpha 1->6D-Gal alpha 1->6D-Glucose => Melibiose + D-Galactose. D-Gal alpha 1->6D-Gal alpha 1->6D-Glucose + H2O <=> D-Galactose + Melibiose (R05549, EC 3.2.1.22). Catalysed by alpha-galactosidase: Gla.
D-Glucose 1-phosphate <=> UDP-glucose. UTP + D-Glucose 1-phosphate <=> Diphosphate + UDP-glucose (R00289, EC 2.7.7.9). Catalysed by UTP--glucose-1-phosphate uridylyltransferase: Ugp2 (102921602).
D-Glucose 1-phosphate <=> alpha-D-Glucose 6-phosphate (R00959, EC 5.4.2.2). Catalysed by phosphoglucomutase: Pgm1 (102908939); phosphoglucomutase / phosphopentomutase: Pgm2 (102904314).
3-beta-D-Galactosyl-sn-glycerol <=> Glycerol + D-Galactose. 3-beta-D-Galactosyl-sn-glycerol + H2O <=> D-Galactose + Glycerol (R01104, EC 3.2.1.22). Catalysed by alpha-galactosidase: Gla.
Epimelibiose <=> D-Mannose + D-Galactose. Epimelibiose + H2O <=> D-Mannose + D-Galactose (R01329, EC 3.2.1.22). Catalysed by alpha-galactosidase: Gla.
Melibiitol <=> D-Sorbitol + D-Galactose. Melibiitol + H2O <=> D-Sorbitol + D-Galactose (R02926, EC 3.2.1.22). Catalysed by alpha-galactosidase: Gla.

Name of this pathway: Galactose metabolism - Peromyscus maniculatus bairdii (prairie deer mouse)
KEGG pathway pmav00052
Class: Metabolism > Carbohydrate metabolism

Modules complete in this genome:
Galactose degradation, Leloir pathway, galactose => alpha-D-glucose-1P (M00632)
UDP-Gal biosynthesis, Gal => UDP-Gal (M00554)
